Pathway: Fluorobenzoate degradation - Acidovorax sacchari
KEGG pathway asah00364
Organism: Acidovorax sacchari (Prokaryotes > Bacteria > Betaproteobacteria > Acidovorax)
Derived from the reference map by orthology, which does not show that the pathway is active here.
Only part of this genome's gene assignments is listed here.
Class: Metabolism > Xenobiotics biodegradation and metabolism

## Reactions
- Bromoxynil => 3,5-Dibromo-4-hydroxybenzamide. Bromoxynil + H2O <=> 3,5-Dibromo-4-hydroxybenzamide (R07780, EC 4.2.1.84). Catalysed by nitrile hydratase subunit alpha: nthA (AVXHC19_07310); nitrile hydratase subunit beta: nthB (AVXHC19_07320).
